Glycerol fermentation in Gymnopus androsaceus JB14

Class: Polyol metabolism. Proteins placed by automatic annotation (unreviewed entries).

Sub-pathway: glycerone phosphate from glycerol (oxidative route)
Step 2 of 2: glycerone kinase (EC 2.7.1.29); triokinase (EC 2.7.1.28). Genes: BT96DRAFT_317512 (A0A6A4H208), BT96DRAFT_941491 (A0A6A4HHW8)
  dihydroxyacetone + ATP = dihydroxyacetone phosphate + ADP + H(+) [RHEA:15773]
  D-glyceraldehyde + ATP = D-glyceraldehyde 3-phosphate + ADP + H(+) [RHEA:13941]
